phaeogem Halopteris paniculata: Bifidobacterium shunt
Organism: Halopteris paniculata
11 reactions and 57 genes.

1. Sedoheptulose-7-phosphate:D-glyceraldehyde-3-phosphate (1TRANSKETO-RXN)
   D-sedoheptulose 7-phosphate + D-glyceraldehyde 3-phosphate ⇌ D-ribose 5-phosphate + D-xylulose 5-phosphate  (cytosol)
   Genes: (H_paniculata_contig4586_11484_1) or (H_paniculata_contig2664_7279_1) or (H_paniculata_contig3351_8977_1) or (H_paniculata_contig5323_12732_1) or (H_paniculata_contig14889_2912_1) or (H_paniculata_contig22161_5874_1 and H_paniculata_contig18599_4593_1)

2. D-Ribose-5-phosphate ketol-isomerase (RIB5PISOM-RXN)
   D-ribose 5-phosphate ⇌ D-ribulose 5-phosphate  (cytosol)
   Genes: (H_paniculata_contig2462_6677_1 and H_paniculata_contig13262_2038_1) or (H_paniculata_contig4145_10657_1) or (H_paniculata_contig13262_2038_1) or (H_paniculata_contig2462_6677_1) or (H_paniculata_contig8133_16150_1) or (H_paniculata_contig5629_13152_1)

3. D-Ribulose-5-phosphate 3-epimerase (RIBULP3EPIM-RXN)
   D-ribulose 5-phosphate ⇌ D-xylulose 5-phosphate  (cytosol)
   Genes: (H_paniculata_contig2694_7371_1) or (H_paniculata_contig911_16944_1) or (H_paniculata_contig765_15647_1 and H_paniculata_contig911_16944_1) or (H_paniculata_contig765_15647_1) or (H_paniculata_contig40607_10493_1)

4. 2-Phospho-D-glycerate hydro-lyase (2PGADEHYDRAT-RXN)
   2-phospho-D-glycerate ⇌ phosphoenolpyruvate + H2O  (cytosol)
   Genes: (H_paniculata_contig1253_1591_1) or (H_paniculata_contig3382_9039_1) or (H_paniculata_contig1426_2583_1)

5. ATP:pyruvate O2-phosphotransferase (PEPDEPHOS-RXN)
   H+ + phosphoenolpyruvate + ADP → pyruvate + ATP  (cytosol)
   Genes: (H_paniculata_contig6031_13709_1) or (H_paniculata_contig1985_5067_1) or (H_paniculata_contig8601_16564_1) or (H_paniculata_contig1432_2611_1) or (H_paniculata_contig1432_2610_1)

6. 2-Phospho-D-glycerate 2,3-phosphomutase (3PGAREARR-RXN)
   2-phospho-D-glycerate ⇌ 3-phospho-D-glycerate  (cytosol)
   Genes: (H_paniculata_contig39_10162_1) or (H_paniculata_contig15541_3239_1) or (H_paniculata_contig1580_3370_1) or (H_paniculata_contig1120_764_1) or (H_paniculata_contig13869_2372_1) or (H_paniculata_contig1672_3794_1) or (H_paniculata_contig364_9639_1) or (H_paniculata_contig39_10163_1) or (H_paniculata_contig1057_373_1) or (H_paniculata_contig4760_11811_1)

7. ATP:3-phospho-D-glycerate 1-phosphotransferase (PHOSGLYPHOS-RXN)
   3-phospho-D-glycerate + ATP ⇌ 3-phospho-D-glyceroyl phosphate + ADP  (cytosol)
   Genes: (H_paniculata_contig7393_15367_1 and H_paniculata_contig9949_17533_1) or (H_paniculata_contig2379_6431_1) or (H_paniculata_contig9949_17533_1) or (H_paniculata_contig1840_4512_1) or (H_paniculata_contig84_16405_1) or (H_paniculata_contig6971_14915_1) or (H_paniculata_contig1840_4512_1 and H_paniculata_contig6836_14758_1) or (H_paniculata_contig6971_14915_1 and H_paniculata_contig2885_7866_1) or (H_paniculata_contig1522_3071_1) or (H_paniculata_contig7393_15367_1) or (H_paniculata_contig396_10281_1) or (H_paniculata_contig2885_7866_1)

8. D-Glyceraldehyde-3-phosphate:NAD+ oxidoreductase(phosphorylating) (GAPOXNPHOSPHN-RXN)
   D-glyceraldehyde 3-phosphate + phosphate + NAD+ ⇌ H+ + 3-phospho-D-glyceroyl phosphate + NADH  (cytosol)
   Genes: (H_paniculata_contig6334_14128_1) or (H_paniculata_contig4444_11225_1) or (H_paniculata_contig4862_11989_1) or (H_paniculata_contig11536_987_1) or (H_paniculata_contig6413_14226_1)

9. hexokinase (GLUCOKIN-RXN)
   D-glucopyranose + ATP → D-glucopyranose 6-phosphate + ADP + H+  (cytosol)
   Genes: (H_paniculata_contig1540_3169_1) or (H_paniculata_contig4285_10958_1) or (H_paniculata_contig713_15103_1) or (H_paniculata_contig5919_13543_1)

10. beta-D-Glucose 6-phosphate ketol-isomerase (PGLUCISOM-RXN)
   α-D-glucose 6-phosphate ⇌ β-D-fructofuranose 6-phosphate  (cytosol)
   Genes: (H_paniculata_contig32493_8741_1 and H_paniculata_contig45946_11497_1) or (H_paniculata_contig32493_8741_1) or (H_paniculata_contig45946_11497_1) or (H_paniculata_contig27317_7477_1)

11. Sedoheptulose-7-phosphate:D-glyceraldehyde-3-phosphate (TRANSALDOL-RXN)
   D-sedoheptulose 7-phosphate + D-glyceraldehyde 3-phosphate ⇌ β-D-fructofuranose 6-phosphate + D-erythrose 4-phosphate  (cytosol)
   Genes: H_paniculata_contig126_1630_1

Genes: H_paniculata_contig4586_11484_1, H_paniculata_contig2664_7279_1, H_paniculata_contig3351_8977_1, H_paniculata_contig5323_12732_1, H_paniculata_contig14889_2912_1, H_paniculata_contig22161_5874_1, H_paniculata_contig18599_4593_1, H_paniculata_contig1253_1591_1, H_paniculata_contig3382_9039_1, H_paniculata_contig1426_2583_1, H_paniculata_contig39_10162_1, H_paniculata_contig15541_3239_1, H_paniculata_contig1580_3370_1, H_paniculata_contig1120_764_1, H_paniculata_contig13869_2372_1, H_paniculata_contig1672_3794_1, H_paniculata_contig364_9639_1, H_paniculata_contig39_10163_1, H_paniculata_contig1057_373_1, H_paniculata_contig4760_11811_1, H_paniculata_contig6334_14128_1, H_paniculata_contig4444_11225_1, H_paniculata_contig4862_11989_1, H_paniculata_contig11536_987_1, H_paniculata_contig6413_14226_1, H_paniculata_contig1540_3169_1, H_paniculata_contig4285_10958_1, H_paniculata_contig713_15103_1, H_paniculata_contig5919_13543_1, H_paniculata_contig6031_13709_1, H_paniculata_contig1985_5067_1, H_paniculata_contig8601_16564_1, H_paniculata_contig1432_2611_1, H_paniculata_contig1432_2610_1, H_paniculata_contig32493_8741_1, H_paniculata_contig45946_11497_1, H_paniculata_contig27317_7477_1, H_paniculata_contig7393_15367_1, H_paniculata_contig9949_17533_1, H_paniculata_contig2379_6431_1, H_paniculata_contig1840_4512_1, H_paniculata_contig84_16405_1, H_paniculata_contig6971_14915_1, H_paniculata_contig6836_14758_1, H_paniculata_contig2885_7866_1, H_paniculata_contig1522_3071_1, H_paniculata_contig396_10281_1, H_paniculata_contig2462_6677_1, H_paniculata_contig13262_2038_1, H_paniculata_contig4145_10657_1, H_paniculata_contig8133_16150_1, H_paniculata_contig5629_13152_1, H_paniculata_contig2694_7371_1, H_paniculata_contig911_16944_1, H_paniculata_contig765_15647_1, H_paniculata_contig40607_10493_1, H_paniculata_contig126_1630_1